Threonine biosynthesis in gamma proteobacterium HdN1

Genome GCA_000198515.1 (Gammaproteobacteria); 2 of 3 orthologous groups present.

- SrkA, Homoserine kinase (COG2334; EC 2.7.1.39): HDN1F_00260 (CBL43609.1, 334 aa), HDN1F_01870 (CBL43770.1, 330 aa)
- ThrC, Threonine synthase (COG0498; EC 4.2.3.1): HDN1F_22470 (CBL45830.1, 361 aa)
Not found in this genome: ThrB (COG0083)
